# Steroid degradation - Agromyces intestinalis
KEGG pathway ail00984
Organism: Agromyces intestinalis (Prokaryotes > Bacteria > Actinomycetota > Agromyces)
Derived from the reference map by orthology, which does not show that the pathway is active here.
Only part of this genome's gene assignments is listed here.
Class: Metabolism > Xenobiotics biodegradation and metabolism

Reactions
* 3-[(3aS,4S,5R,7aS)-5-Hydroxy-7a-methyl-1-oxooctahydro-1H-inden-4-yl]-3-oxopropanoyl-CoA => Acetyl-CoA + (3aS,4S,5R,7aS)-5-Hydroxy-7a-methyl-1-oxooctahydro-1H-indene-4-carboxyl-CoA. 3-[(3aS,4S,5R,7aS)-5-Hydroxy-7a-methyl-1-oxooctahydro-1H-inden-4-yl]-3-oxopropanoyl-CoA + CoA <=> (3aS,4S,5R,7aS)-5-Hydroxy-7a-methyl-1-oxooctahydro-1H-indene-4-carboxyl-CoA + Acetyl-CoA (R13479, EC 2.3.1.16). Catalysed by acetyl-CoA acyltransferase: FLP10_03750.
* 9-Carboxy-6-methyl-3,7-dioxononanoyl-CoA => Acetyl-CoA + 7-Carboxy-4-methyl-5-oxoheptanoyl-CoA. 9-Carboxy-6-methyl-3,7-dioxononanoyl-CoA + CoA <=> 7-Carboxy-4-methyl-5-oxoheptanoyl-CoA + Acetyl-CoA (R13483, EC 2.3.1.16). Catalysed by acetyl-CoA acyltransferase: FLP10_03750.
* 3,24-Dioxocholest-4-en-26-oyl-CoA => Propanoyl-CoA + 3-Oxochol-4-en-24-oyl-CoA. 3,24-Dioxocholest-4-en-26-oyl-CoA + CoA <=> 3-Oxochol-4-en-24-oyl-CoA + Propanoyl-CoA (R13467, EC 2.3.1.16). Catalysed by acetyl-CoA acyltransferase: FLP10_03750.
* 3,22-Dioxochol-4-en-24-oyl-CoA => Acetyl-CoA + 3-Oxopregnene-20-carboxyl-CoA. 3,22-Dioxochol-4-en-24-oyl-CoA + CoA <=> 3-Oxopregnene-20-carboxyl-CoA + Acetyl-CoA (R13471, EC 2.3.1.16). Catalysed by acetyl-CoA acyltransferase: FLP10_03750.
